Pathway: DNA replication - Granulicatella adiacens
KEGG pathway gad03030
Organism: Granulicatella adiacens (Prokaryotes > Bacteria > Bacilli > Granulicatella)
Projected from a reference pathway through KEGG orthologs, so not all of it need apply to this organism.
Only part of this genome's gene assignments is listed here.
Class: Genetic Information Processing > Replication and repair

A complex network of interacting proteins and enzymes is required for DNA replication. Generally, DNA replication follows a multistep enzymatic pathway. At the DNA replication fork, a DNA helicase (DnaB or MCM complex) precedes the DNA synthetic machinery and unwinds the duplex parental DNA in cooperation with the SSB or RPA. On the leading strand, replication occurs continuously in a 5 to 3 direction, whereas on the lagging strand, DNA replication occurs discontinuously by synthesis and joining of short Okazaki fragments. In prokaryotes, the leading strand replication apparatus consists of a DNA polymerase (pol III core), a sliding clamp (beta), and a clamp loader (gamma delta complex). The DNA primase (DnaG) is needed to form RNA primers. Normally, during replication of the lagging-strand DNA template, an RNA primer is removed either by an RNase H or by the 5 to 3 exonuclease activity of DNA pol I, and the DNA ligase joins the Okazaki fragments. In eukaryotes, three DNA polymerases (alpha, delta, and epsilon) have been identified. DNA primase forms a permanent complex with DNA polymerase alpha. PCNA and RFC function as a clamp and a clamp loader. FEN 1 and RNase H1 remove the RNA from the Okazaki fragments and DNA ligase I joins the DNA.

## Genes
ligA (K8O88_03815): NAD-dependent DNA ligase LigA [K01972; EC 6.5.1.2]
K8O88_04655: hypothetical protein [K02314; EC 5.6.2.3]
dnaB (K8O88_04760): replicative DNA helicase [K02314; EC 5.6.2.3]
dnaG (K8O88_09355): DNA primase [K02316; EC 2.7.7.101]
polA (K8O88_08005): DNA polymerase I [K02335; EC 2.7.7.7]
K8O88_08920: DNA polymerase III subunit alpha [K02337; EC 2.7.7.7]
dnaN (K8O88_04860): DNA polymerase III subunit beta [K02338; EC 2.7.7.7]
holA (K8O88_02680): DNA polymerase III subunit delta [K02340; EC 2.7.7.7]
holB (K8O88_02410): DNA polymerase III subunit delta' [K02341; EC 2.7.7.7]
dnaX (K8O88_05810): DNA polymerase III subunit gamma/tau [K02343; EC 2.7.7.7]
K8O88_07725: ribonuclease HI family protein [K03469; EC 3.1.26.4]
K8O88_00060: ribonuclease HII [K03470; EC 3.1.26.4]
rnhC (K8O88_07575): ribonuclease HIII [K03471; EC 3.1.26.4]
K8O88_09420: PolC-type DNA polymerase III [K03763; EC 2.7.7.7]
